Carbapenem biosynthesis - Qipengyuania profunda
KEGG pathway qpr00332
Organism: Qipengyuania profunda (Prokaryotes > Bacteria > Alphaproteobacteria > Qipengyuania)
The steps and any description are KEGG's general ones. This genome's genes are matched to them by orthology.
Only part of this genome's gene assignments is listed here.
Class: Metabolism > Biosynthesis of other secondary metabolites

[Reactions]
* L-Glutamate => L-Glutamyl 5-phosphate. ATP + L-Glutamate <=> ADP + L-Glutamyl 5-phosphate (R00239, EC 2.7.2.11). Catalysed by glutamate 5-kinase: proB (SD421_07575), proB (SD421_09815).
* L-Glutamyl 5-phosphate => L-Glutamate 5-semialdehyde. L-Glutamate 5-semialdehyde + Orthophosphate + NADP+ <=> L-Glutamyl 5-phosphate + NADPH + H+ (R03313, EC 1.2.1.41). Catalysed by glutamate-5-semialdehyde dehydrogenase: SD421_09805.
